Valine, leucine and isoleucine degradation - Phyllobacterium zundukense
KEGG pathway pht00280
Organism: Phyllobacterium zundukense (Prokaryotes > Bacteria > Alphaproteobacteria > Phyllobacterium)
Genes are placed on KEGG's reference pathway by orthology. The organism may not use every step.
Class: Metabolism > Amino acid metabolism

Propanoyl-CoA metabolism, propanoyl-CoA => succinyl-CoA (module M00741, complete in this genome):
1) Propanoyl-CoA => (S)-Methylmalonyl-CoA. ATP + Propanoyl-CoA + HCO3- <=> ADP + Orthophosphate + (S)-Methylmalonyl-CoA (R01859, EC 6.4.1.3). Catalysed by propionyl-CoA carboxylase alpha subunit: BLM14_07875; propionyl-CoA carboxylase beta subunit: BLM14_10125.
2) (S)-Methylmalonyl-CoA <=> (R)-Methylmalonyl-CoA. (R)-Methylmalonyl-CoA <=> (S)-Methylmalonyl-CoA (R02765, EC 5.1.99.1). Catalysed by methylmalonyl-CoA/ethylmalonyl-CoA epimerase: BLM14_10305.
3) (R)-Methylmalonyl-CoA <=> Succinyl-CoA (R00833, EC 5.4.99.2). Catalysed by methylmalonyl-CoA mutase: BLM14_12705, BLM14_12710.

Leucine degradation, leucine => acetoacetate + acetyl-CoA (module M00036, partly present):
1) L-Leucine <=> 4-Methyl-2-oxopentanoate. L-Leucine + 2-Oxoglutarate <=> 4-Methyl-2-oxopentanoate + L-Glutamate (R01090, EC 2.6.1.42). Catalysed by branched-chain amino acid aminotransferase: BLM14_04065, BLM14_12665, BLM14_26320.
2) 4-Methyl-2-oxopentanoate + Enzyme N6-(lipoyl)lysine => [Dihydrolipoyllysine-residue (2-methylpropanoyl)transferase] S-(3-methylbutanoyl)dihydrolipoyllysine. 4-Methyl-2-oxopentanoate + Thiamin diphosphate <=> 3-Methyl-1-hydroxybutyl-ThPP + CO2 (R07601, EC 1.2.4.4). Catalysed by 2-oxoisovalerate dehydrogenase E1 component subunit alpha: BLM14_07840; 2-oxoisovalerate dehydrogenase E1 component subunit beta: BLM14_07845. Then: 3-Methyl-1-hydroxybutyl-ThPP + Enzyme N6-(lipoyl)lysine <=> [Dihydrolipoyllysine-residue (2-methylpropanoyl)transferase] S-(3-methylbutanoyl)dihydrolipoyllysine + Thiamin diphosphate (R07602, EC 1.2.4.4). Catalysed by 2-oxoisovalerate dehydrogenase E1 component subunit alpha: BLM14_07840; 2-oxoisovalerate dehydrogenase E1 component subunit beta: BLM14_07845.
3) [Dihydrolipoyllysine-residue (2-methylpropanoyl)transferase] S-(3-methylbutanoyl)dihydrolipoyllysine => 3-Methylbutanoyl-CoA + Enzyme N6-(dihydrolipoyl)lysine. 3-Methylbutanoyl-CoA + Enzyme N6-(dihydrolipoyl)lysine <=> CoA + [Dihydrolipoyllysine-residue (2-methylpropanoyl)transferase] S-(3-methylbutanoyl)dihydrolipoyllysine (R04097, EC 2.3.1.168). Catalysed by 2-oxoisovalerate dehydrogenase E2 component (dihydrolipoyl transacylase): BLM14_07850.
4) Enzyme N6-(dihydrolipoyl)lysine => Enzyme N6-(lipoyl)lysine. Enzyme N6-(dihydrolipoyl)lysine + NAD+ <=> Enzyme N6-(lipoyl)lysine + NADH + H+ (R07618, EC 1.8.1.4). Catalysed by dihydrolipoyl dehydrogenase: BLM14_07855, BLM14_08420, BLM14_19235.
5) From the product of step 3: 3-Methylbutanoyl-CoA => 3-Methylcrotonyl-CoA. 3-Methylbutanoyl-CoA + FAD <=> 3-Methylcrotonyl-CoA + FADH2 (R04095, EC 1.3.8.4, 1.3.8.7). Catalysed by acyl-CoA dehydrogenase: BLM14_08030; isovaleryl-CoA dehydrogenase: BLM14_12230.
6) 3-Methylcrotonyl-CoA => 3-Methylglutaconyl-CoA. ATP + 3-Methylcrotonyl-CoA + HCO3- <=> ADP + Orthophosphate + 3-Methylglutaconyl-CoA (R04138, EC 6.4.1.4). Catalysed by 3-methylcrotonyl-CoA carboxylase alpha subunit: BLM14_12250; 3-methylcrotonyl-CoA carboxylase beta subunit: BLM14_12245.
7) 3-Methylglutaconyl-CoA <=> (S)-3-Hydroxy-3-methylglutaryl-CoA. Reaction R02085. No gene is listed for this step.
8) (S)-3-Hydroxy-3-methylglutaryl-CoA => Acetoacetate. Reaction R01360. No gene is listed for this step.

Further reactions:
- 3-Methyl-2-oxobutanoic acid + Thiamin diphosphate => 2-Methyl-1-hydroxypropyl-ThPP. 3-Methyl-2-oxobutanoic acid + Thiamin diphosphate <=> 2-Methyl-1-hydroxypropyl-ThPP + CO2 (R07599, EC 1.2.4.4). Catalysed by 2-oxoisovalerate dehydrogenase E1 component subunit alpha: BLM14_07840; 2-oxoisovalerate dehydrogenase E1 component subunit beta: BLM14_07845.
- 2-Methyl-1-hydroxypropyl-ThPP + Enzyme N6-(lipoyl)lysine <=> [Dihydrolipoyllysine-residue (2-methylpropanoyl)transferase] S-(2-methylpropanoyl)dihydrolipoyllysine + Thiamin diphosphate (R07600, EC 1.2.4.4). Catalysed by 2-oxoisovalerate dehydrogenase E1 component subunit alpha: BLM14_07840; 2-oxoisovalerate dehydrogenase E1 component subunit beta: BLM14_07845.
- (S)-3-Methyl-2-oxopentanoic acid + Thiamin diphosphate => 2-Methyl-1-hydroxybutyl-ThPP. (S)-3-Methyl-2-oxopentanoic acid + Thiamin diphosphate <=> 2-Methyl-1-hydroxybutyl-ThPP + CO2 (R07603, EC 1.2.4.4). Catalysed by 2-oxoisovalerate dehydrogenase E1 component subunit alpha: BLM14_07840; 2-oxoisovalerate dehydrogenase E1 component subunit beta: BLM14_07845.
- Enzyme N6-(lipoyl)lysine + 2-Methyl-1-hydroxybutyl-ThPP => [Dihydrolipoyllysine-residue (2-methylpropanoyl)transferase] S-(2-methylbutanoyl)dihydrolipoyllysine + Thiamin diphosphate. 2-Methyl-1-hydroxybutyl-ThPP + Enzyme N6-(lipoyl)lysine <=> [Dihydrolipoyllysine-residue (2-methylpropanoyl)transferase] S-(2-methylbutanoyl)dihydrolipoyllysine + Thiamin diphosphate (R07604, EC 1.2.4.4). Catalysed by 2-oxoisovalerate dehydrogenase E1 component subunit alpha: BLM14_07840; 2-oxoisovalerate dehydrogenase E1 component subunit beta: BLM14_07845.
- [Dihydrolipoyllysine-residue (2-methylpropanoyl)transferase] S-(2-methylbutanoyl)dihydrolipoyllysine => (S)-2-Methylbutanoyl-CoA + Enzyme N6-(dihydrolipoyl)lysine. (S)-2-Methylbutanoyl-CoA + Enzyme N6-(dihydrolipoyl)lysine <=> CoA + [Dihydrolipoyllysine-residue (2-methylpropanoyl)transferase] S-(2-methylbutanoyl)dihydrolipoyllysine (R03174, EC 2.3.1.168). Catalysed by 2-oxoisovalerate dehydrogenase E2 component (dihydrolipoyl transacylase): BLM14_07850.
- (S)-2-Methylbutanoyl-CoA => 2-Methylbut-2-enoyl-CoA. (S)-2-Methylbutanoyl-CoA + Acceptor <=> 2-Methylbut-2-enoyl-CoA + Reduced acceptor (R03172, EC 1.3.8.7). Catalysed by acyl-CoA dehydrogenase: BLM14_08030.
- 2-Methylbut-2-enoyl-CoA => (2S,3S)-3-Hydroxy-2-methylbutanoyl-CoA. (2S,3S)-3-Hydroxy-2-methylbutanoyl-CoA <=> 2-Methylbut-2-enoyl-CoA + H2O (R04204, EC 4.2.1.17). Catalysed by enoyl-CoA hydratase: BLM14_15510; 3-hydroxyacyl-CoA dehydrogenase / enoyl-CoA hydratase / 3-hydroxybutyryl-CoA epimerase: BLM14_15070.
- (2S,3S)-3-Hydroxy-2-methylbutanoyl-CoA <=> 2-Methylacetoacetyl-CoA. (2S,3S)-3-Hydroxy-2-methylbutanoyl-CoA + NAD+ <=> 2-Methylacetoacetyl-CoA + NADH + H+ (R04203, EC 1.1.1.35). Catalysed by 3-hydroxyacyl-CoA dehydrogenase / enoyl-CoA hydratase / 3-hydroxybutyryl-CoA epimerase: BLM14_15070.
- Acetyl-CoA <=> Acetoacetyl-CoA. 2 Acetyl-CoA <=> CoA + Acetoacetyl-CoA (R00238, EC 2.3.1.9). Catalysed by acetyl-CoA C-acetyltransferase: BLM14_00785, BLM14_12745, BLM14_15075.
- [Dihydrolipoyllysine-residue (2-methylpropanoyl)transferase] S-(2-methylpropanoyl)dihydrolipoyllysine => 2-Methylpropanoyl-CoA + Enzyme N6-(dihydrolipoyl)lysine. 2-Methylpropanoyl-CoA + Enzyme N6-(dihydrolipoyl)lysine <=> CoA + [Dihydrolipoyllysine-residue (2-methylpropanoyl)transferase] S-(2-methylpropanoyl)dihydrolipoyllysine (R02662, EC 2.3.1.168). Catalysed by 2-oxoisovalerate dehydrogenase E2 component (dihydrolipoyl transacylase): BLM14_07850.
- 2-Methylpropanoyl-CoA => 2-Methylprop-2-enoyl-CoA. 2-Methylpropanoyl-CoA + Acceptor <=> 2-Methylprop-2-enoyl-CoA + Reduced acceptor (R02661, EC 1.3.8.7). Catalysed by acyl-CoA dehydrogenase: BLM14_08030.
- 2-Methylprop-2-enoyl-CoA => (S)-3-Hydroxyisobutyryl-CoA. 2-Methylprop-2-enoyl-CoA + H2O <=> (S)-3-Hydroxyisobutyryl-CoA (R04224, EC 4.2.1.17). Catalysed by enoyl-CoA hydratase: BLM14_15510; 3-hydroxyacyl-CoA dehydrogenase / enoyl-CoA hydratase / 3-hydroxybutyryl-CoA epimerase: BLM14_15070.
- (S)-3-Hydroxyisobutyrate <=> (S)-Methylmalonate semialdehyde. (S)-3-Hydroxyisobutyrate + NAD+ <=> (S)-Methylmalonate semialdehyde + NADH + H+ (R05066, EC 1.1.1.31). Catalysed by 3-hydroxyisobutyrate dehydrogenase: BLM14_05510.
- (S)-Methylmalonate semialdehyde => Methylmalonate. (S)-Methylmalonate semialdehyde + NAD+ + H2O <=> Methylmalonate + NADH + H+ (R03869, EC 1.2.1.3). Catalysed by aldehyde dehydrogenase (NAD+): BLM14_07945, BLM14_08100, BLM14_14350, BLM14_20655, BLM14_23400.
- Methylmalonate => (R)-Methylmalonyl-CoA. Methylmalonate + CoA + ATP <=> (R)-Methylmalonyl-CoA + AMP + Diphosphate (R03383, EC 6.2.1.-). Catalysed by malonyl-CoA/methylmalonyl-CoA synthetase: BLM14_25065.
- 3-Methylcrotonyl-CoA <=> 3-Hydroxyisovaleryl-CoA. 3-Hydroxyisovaleryl-CoA <=> 3-Methylcrotonyl-CoA + H2O (R04137, EC 4.2.1.17). Catalysed by enoyl-CoA hydratase: BLM14_15510; 3-hydroxyacyl-CoA dehydrogenase / enoyl-CoA hydratase / 3-hydroxybutyryl-CoA epimerase: BLM14_15070.
- Acetoacetate <=> Acetoacetyl-CoA. Succinyl-CoA + Acetoacetate <=> Succinate + Acetoacetyl-CoA (R00410, EC 2.8.3.5). Catalysed by 3-oxoacid CoA-transferase subunit A: BLM14_30035; 3-oxoacid CoA-transferase subunit B: BLM14_30040.
- Acetoacetate => Acetoacetyl-CoA. ATP + Acetoacetate + CoA <=> AMP + Diphosphate + Acetoacetyl-CoA (R01357, EC 6.2.1.16). Catalysed by acetoacetyl-CoA synthetase: BLM14_25670.
- L-Valine <=> 3-Methyl-2-oxobutanoic acid. L-Valine + 2-Oxoglutarate <=> 3-Methyl-2-oxobutanoic acid + L-Glutamate (R01214, EC 2.6.1.42). Catalysed by branched-chain amino acid aminotransferase: BLM14_04065, BLM14_12665, BLM14_26320.
- 2-Methyl-3-oxopropanoate => Propanoyl-CoA. 2-Methyl-3-oxopropanoate + CoA + NAD+ <=> Propanoyl-CoA + CO2 + NADH + H+ (R00922, EC 1.2.1.27). Catalysed by malonate-semialdehyde dehydrogenase (acetylating) / methylmalonate-semialdehyde dehydrogenase: BLM14_00645.
- L-Isoleucine <=> (S)-3-Methyl-2-oxopentanoic acid. L-Isoleucine + 2-Oxoglutarate <=> (S)-3-Methyl-2-oxopentanoic acid + L-Glutamate (R02199, EC 2.6.1.42). Catalysed by branched-chain amino acid aminotransferase: BLM14_04065, BLM14_12665, BLM14_26320.
- L-3-Aminoisobutanoate <=> (S)-Methylmalonate semialdehyde. L-Alanine + (S)-Methylmalonate semialdehyde <=> Pyruvate + L-3-Aminoisobutanoate (R04187, EC 2.6.1.18). Catalysed by beta-alanine--pyruvate transaminase: BLM14_17840, BLM14_30020.
- L-3-Aminoisobutanoate <=> (S)-Methylmalonate semialdehyde. L-3-Aminoisobutanoate + 2-Oxoglutarate <=> (S)-Methylmalonate semialdehyde + L-Glutamate (R04188, EC 2.6.1.22). Catalysed by 4-aminobutyrate aminotransferase / (S)-3-amino-2-methylpropionate transaminase / 5-aminovalerate transaminase: BLM14_26820.

Modules complete in this genome:
- Propanoyl-CoA metabolism, propanoyl-CoA => succinyl-CoA (M00741)
